Leptospira interrogans FMAS_AW3

Carbohydrate-active enzymes of this genome, by CAZy family (locus or protein name [GenBank protein]).
Taxonomy ID: 173
Lineage: cellular organisms; Bacteria; Pseudomonadati; Spirochaetota; Leptospiria; Leptospirales; Leptospiraceae; Leptospira
Glycoside Hydrolases (GH) in 15 proteins; GlycosylTransferases (GT) in 48 proteins; Carbohydrate Esterases (CE) in 1 proteins; Carbohydrate-Binding Modules (CBM) in 6 proteins

GH3
  FH583_13030 [UML74908.1]
GH5
  FH583_01435 [UML74464.1]
GH13
  FH583_08135 [UML77479.1]
GH18
  FH583_17610 [UML75731.1]
  FH583_11110 [UML78024.1]
GH23
  FH583_16555 [UML75543.1]
  FH583_01135 [UML74407.1]
GH25
  FH583_14700 [UML75217.1]
GH31
  FH583_14465 [UML75172.1]
GH36
  FH583_14345 [UML75149.1]
GH42
  FH583_20055 [UML76181.1]
GH102
  FH583_18340 [UML75861.1]
GH171
  FH583_17550 [UML75720.1]
  FH583_10295 [UML77872.1]
GHnc
  FH583_19570 [UML76092.1]
GT2
  FH583_13570 [UML75012.1]
  FH583_17165 [UML75652.1]
  FH583_14575 [UML75193.1]
  FH583_17225 [UML75663.1]
  FH583_03595 [UML76651.1]
  FH583_14925 [UML75259.1]
  FH583_08970 [UML77635.1]
  FH583_10100 [UML77838.1]
  FH583_10180 [UML77852.1]
  FH583_09015 [UML77644.1]
  FH583_08975 [UML77636.1]
  FH583_08875 [UML77617.1]
  FH583_09005 [UML77642.1]
  FH583_10575 [UML77924.1]
  FH583_08725 [UML77587.1]
  FH583_08980 [UML77637.1]
  FH583_09010 [UML77643.1]
GT4
  FH583_19460 [UML76070.1]
  FH583_00150 [UML74495.1]
  FH583_21180 [UML76390.1]
  FH583_04240 [UML76767.1]
  FH583_21170 [UML76388.1]
  FH583_21175 [UML76389.1]
  FH583_10950 [UML77995.1]
  FH583_04460 [UML76810.1]
  FH583_08925 [UML77626.1]
  FH583_11695 [UML78135.1]
GT9
  FH583_13485 [UML74996.1]
  FH583_10955 [UML77996.1]
GT19
  FH583_06655 (LpxB) [UML77203.1]
GT26
  FH583_10160 [UML77849.1]
GT28
  FH583_10390 [UML77890.1]
GT30
  FH583_08185 [UML77487.1]
GT51
  FH583_04000 [UML76723.1]
  FH583_18460 [UML75884.1]
  FH583_07175 [UML77299.1]
  FH583_06350 [UML77149.1]
  FH583_06445 [UML77167.1]
  FH583_11020 (PbpC) [UML78255.1]
GT89
  FH583_00650 [UML74590.1]
  FH583_10120 [UML77841.1]
GT119
  FH583_13740 (RodA) [UML75043.1]
  FH583_10385 [UML77889.1]
GT121
  FH583_10945 [UML77994.1]
  FH583_10570 [UML77923.1]
GTnc
  FH583_00155 [UML74496.1]
  FH583_08955 [UML77632.1]
  FH583_08945 [UML77630.1]
CE11
  FH583_11665 (LpxC) [UML78129.1]
CBM50
  FH583_19270 [UML76035.1]
  FH583_15055 [UML75281.1]
  FH583_02680 [UML76488.1]
  FH583_12270 [UML78262.1]
CBM50+CBM50
  FH583_06435 [UML77165.1]
CBMnc
  FH583_09805 [UML77786.1]